Organism: Mus musculus (translated from human by orthology)
Evidence: text mining, prediction, high-throughput screens or automatic expansion of pathway diagrams; not curated as such by hand

Text-mined or predicted regulation:
- Egfr (Epidermal growth factor receptor) acts on [this gene product] [NetworKIN; PMID 17570479]
- Transcription factors without a cited paper, each regulates transcription of [this gene product]: Cebpb, Ep300, Gtf2b, Gtf2f1, Jund, Max, Myc, Rad21, Smarcc1, Smc3, Tbp, Usf2 [ENCODE-distal]; Ctcf, Egr1, Foxa1, Gata2, Runx1, Spi1, Stat1 [PAZAR, DoRothEA confidence D]; Fos [ENCODE-distal, PAZAR, DoRothEA confidence D]; Hmgn3, Mef2a, Mef2c, Rara [ReMap, DoRothEA confidence D]; Znf263 [ENCODE-proximal, HOCOMOCO, JASPAR, PAZAR, DoRothEA confidence C]
- Phosphorylation at Tyr502 by Egfr [KEA; PMID 17570479]

Target: Pals2
Identifier: Q9JLB0
Protein name: Protein PALS2